Organism: Candidatus Ishikawaella capsulata Mpkobe. Proteins placed by automatic annotation (unreviewed entries).

Sub-pathway: D-ribose 5-phosphate from D-ribulose 5-phosphate (non-oxidative stage)
Step 1 of 1: ribose-5-phosphate isomerase (EC 5.3.1.6). Genes: rpiA (ICMP_151, C5WCF6)
  aldehydo-D-ribose 5-phosphate = D-ribulose 5-phosphate [RHEA:14657]

Sub-pathway: D-glyceraldehyde 3-phosphate and beta-D-fructose 6-phosphate from D-ribose 5-phosphate and D-xylulose 5-phosphate (non-oxidative stage)
Step 2 of 3: transaldolase (EC 2.2.1.2). Genes: talB (ICMP_310, C5WCV8)
  D-sedoheptulose 7-phosphate + D-glyceraldehyde 3-phosphate = D-erythrose 4-phosphate + beta-D-fructose 6-phosphate [RHEA:17053]

Sub-pathway: D-ribulose 5-phosphate from D-glucose 6-phosphate (oxidative stage)
Step 1 of 3: glucose-6-phosphate dehydrogenase (NADP(+)) (EC 1.1.1.49); glucose-6-phosphate dehydrogenase [NAD(P)(+)] (EC 1.1.1.363). Genes: zwf (ICMP_227, C5WCN1)
  D-glucose 6-phosphate + NADP(+) = 6-phospho-D-glucono-1,5-lactone + NADPH + H(+) [RHEA:15841]
Step 3 of 3: phosphogluconate dehydrogenase (NADP(+)-dependent, decarboxylating) (EC 1.1.1.44). Genes: gnd (ICMP_470, C5WDB5)
  6-phospho-D-gluconate + NADP(+) = D-ribulose 5-phosphate + CO2 + NADPH [RHEA:10116]

Pathway: pentose phosphate pathway (carbohydrate degradation) in Candidatus Ishikawaella capsulata Mpkobe.
